Photosynthesis > photophosphorylation > ATP synthase complex > peripheral CF1 subcomplex > subunit alpha
Sequoiadendron giganteum, MapMan bin assignment (PLAZA 5.0)

Identifier: 1.1.9.2.1
Parent bin: Photosynthesis > photophosphorylation > ATP synthase complex > peripheral CF1 subcomplex

Genes assigned to this bin (1):
- SEGI_21726
